Manes.18G014400 targets
Manihot esculenta, PlantRegMap

Method: promoter motif matches that lie in conserved elements or pass the FunTFBS conservation filter

Targets with a functional binding site (FunTFBS) (22):
Manes.08G125400, Manes.06G025200, Manes.09G049300, Manes.01G249500, Manes.08G170500, Manes.17G112300, Manes.16G048600, Manes.02G217000, Manes.06G047100, Manes.05G135400, Manes.08G130400, Manes.17G019300, Manes.08G099300, Manes.03G019100, Manes.17G043100, Manes.18G037700, Manes.15G123100, Manes.11G157700, Manes.14G095100, Manes.01G239800, Manes.15G049400, Manes.03G023000

Targets with a motif in a conserved element (108):
Manes.15G179900 Manes.06G173400 Manes.09G117600 Manes.07G093700 Manes.02G079700 Manes.06G034100 Manes.04G002100 Manes.02G122200 Manes.12G044100 Manes.06G073600 Manes.01G227600 Manes.04G094600 Manes.11G035600 Manes.01G101700 Manes.10G004000 Manes.06G040400 Manes.11G021500 Manes.02G014600 Manes.11G034700 Manes.15G106200 Manes.03G159900 Manes.17G105600 Manes.12G007100 Manes.09G067300 Manes.12G024200
Manes.08G130900 Manes.11G145400 Manes.01G211600 Manes.06G122900 Manes.18G139300 Manes.03G174800 Manes.01G235300 Manes.05G101800 Manes.02G225000 Manes.18G067700 Manes.09G010100 Manes.15G001000 Manes.18G096300 Manes.11G095600 Manes.18G067300 Manes.02G030600 Manes.08G131000 Manes.01G196700 Manes.02G217100 Manes.09G176600 Manes.12G137200 Manes.02G152400 Manes.05G032900 Manes.09G187100 Manes.12G135800
Manes.01G155500 Manes.12G022400 Manes.17G113900 Manes.12G067000 Manes.08G161400 Manes.05G165700 Manes.14G062200 Manes.07G058000 Manes.15G056200 Manes.10G080200 Manes.10G052900 Manes.13G026400 Manes.02G066100 Manes.14G032600 Manes.15G132400 Manes.15G035900 Manes.09G171700 Manes.08G035100 Manes.02G131500 Manes.06G104000 Manes.04G143700 Manes.01G215900 Manes.S018200 Manes.09G182800 Manes.08G046300
Manes.15G161800 Manes.07G020100 Manes.01G221800 Manes.14G034400 Manes.15G150600 Manes.14G011300 Manes.18G041700 Manes.18G029500 Manes.05G026700 Manes.14G146300 Manes.07G121900 Manes.11G003100 Manes.02G182800 Manes.02G010600 Manes.05G137200 Manes.01G249200 Manes.14G143500 Manes.02G026700 Manes.15G172600 Manes.01G097400 Manes.03G124900 Manes.14G124000 Manes.01G201500 Manes.10G064300 Manes.05G066300
Manes.15G191700 Manes.01G234100 Manes.06G143800 Manes.15G113800 Manes.09G060200 Manes.10G123200 Manes.08G160700 Manes.03G010100
